Nutrient uptake > metal homeostasis > iron > regulation > signal transduction factor (PRI1)
Medicago truncatula, MapMan bin assignment (PLAZA 5.0)

Identifier: 25.4.2.1.2
Parent bin: Nutrient uptake > metal homeostasis > iron > regulation

Genes assigned to this bin (4):
Medtr1g043430, Medtr2g082640, Medtr2g089000, Medtr4g081370
